Organism: Arabidopsis thaliana
Source: MapMan bin assignment (MapMan store resource 532)

Genes assigned to this bin (15):
- AT1G32950 (Subtilase family protein)
- AT1G32970 (Subtilisin-like serine endopeptidase family protein)
- AT1G66210 (Subtilisin-like serine endopeptidase family protein)
- AT1G66220 (Subtilase family protein)
- AT4G10510 (Subtilase family protein)
- AT4G10520 (Subtilase family protein)
- AT4G10530 (Subtilase family protein)
- AT4G10540 (Subtilase family protein)
- AT4G10550 (Subtilase family protein)
- AT4G21323 (Subtilase family protein)
- AT5G11940 (Subtilase family protein)
- SBT3.12 (subtilase 3.12)
- SBT3.3 (Subtilase family protein)
- SBT3.5 (Subtilase family protein)
- UNE17 (Subtilisin-like serine endopeptidase family protein)

MapMan bin: Protein homeostasis > proteolysis > serine-type peptidase activities > S8-class protease (subtilisin) families > protease (SBT3)
Identifier: 19.4.2.1.3
Parent bin: Protein homeostasis > proteolysis > serine-type peptidase activities > S8-class protease (subtilisin) families
